Organism: Legionella londiniensis. Proteins placed by automatic annotation (unreviewed entries).

Sub-pathway: L-serine from 3-phospho-D-glycerate
Step 2 of 3: phosphoserine transaminase (EC 2.6.1.52). Genes: serC (Llon_0567, A0A0W0VQY2)
  O-phospho-L-serine + 2-oxoglutarate = 3-phosphooxypyruvate + L-glutamate [RHEA:14329]
  4-(phosphooxy)-L-threonine + 2-oxoglutarate = (R)-3-hydroxy-2-oxo-4-phosphooxybutanoate + L-glutamate [RHEA:16573]

Pathway: L-serine biosynthesis (amino-acid biosynthesis) in Legionella londiniensis.
